# Cationic antimicrobial peptide (CAMP) resistance - Microcystis aeruginosa
KEGG pathway mar01503
Organism: Microcystis aeruginosa (Prokaryotes > Bacteria > Cyanobacteriota > Microcystis)
The steps and any description are KEGG's general ones. This genome's genes are matched to them by orthology.
Class: Human Diseases > Drug resistance: antimicrobial

[Interactions and regulation (reference wiring, genes placed by orthology)]
- MAE_22990 [prtC] group (MAE_22990 [prtC], MAE_29050 [prtC], MAE_52240 [prtC], MAE_48140 [prtC]) inhibits LL-37.
- MAE_39000 [lpxA] activates KDO2-lipid A.

[Genes]
- MAE_22990: hypothetical protein [K01406; EC 3.4.24.40]
- MAE_29050: hypothetical protein [K01406; EC 3.4.24.40]
- MAE_52240: probable Chi protein [K01406; EC 3.4.24.40]
- MAE_48140: hemolysin-type calcium-binding region protein [K01406; EC 3.4.24.40]
- MAE_60940: N-acetylmuramoyl-L-alanine amidase [K01448; EC 3.5.1.28]
- MAE_55580: N-acetylmuramoyl-L-alanine amidase [K01448; EC 3.5.1.28]
- MAE_03230: probable N-acetylmuramoyl-L-alanine amidase [K01448; EC 3.5.1.28]
- MAE_15590: peptidase S1 and S6, chymotrypsin/Hap [K04771; EC 3.4.21.107]
- MAE_03630: serine protease [K04771; EC 3.4.21.107]
- MAE_39000: acyl-[acyl-carrier-protein]--UDP-N-acetylglucosamine o-acyltransferase [K00677; EC 2.3.1.129]
